Recognition and association of DNA glycosylase with site containing an affected pyrimidine

Organism: Gallus gallus
Source: Reactome R-GGA-110328; GO: depyrimidination (GO:0045008)

Inferred computationally, by protein orthology, from the curated human pathway; names of forms and residue numbers follow that pathway's proteins.

References, PMID: 11937636

Part of: Depyrimidination

Steps:

1. NEIL1 translocates to the nucleus
Inputs: NEIL1 [cytosol]
Outputs: NEIL1 [nucleoplasm]
References, PMID: 26095805

Members (1): NEIL1